Organism: Sphingobacterium paucimobilis HER1398. Proteins placed by automatic annotation (unreviewed entries).

Sub-pathway: 2-hydroxy-3-oxobutyl phosphate from D-ribulose 5-phosphate
Step 1 of 1: 3,4-dihydroxy-2-butanone-4-phosphate synthase (EC 4.1.99.12); GTP cyclohydrolase II (EC 3.5.4.25). Genes: ribBA (M472_18945, U2HZZ0)
  D-ribulose 5-phosphate = (2S)-2-hydroxy-3-oxobutyl phosphate + formate + H(+) [RHEA:18457]
  GTP + 4 H2O = 2,5-diamino-6-hydroxy-4-(5-phosphoribosylamino)-pyrimidine + formate + 2 phosphate + 3 H(+) [RHEA:23704]

Sub-pathway: 5-amino-6-(D-ribitylamino)uracil from GTP
Step 2 of 4: diaminohydroxyphosphoribosylaminopyrimidine deaminase (EC 3.5.4.26); 5-amino-6-(5-phosphoribosylamino)uracil reductase (EC 1.1.1.193). Genes: M472_08315 (U2HAK3)
  2,5-diamino-6-hydroxy-4-(5-phosphoribosylamino)-pyrimidine + H2O + H(+) = 5-amino-6-(5-phospho-D-ribosylamino)uracil + NH4(+) [RHEA:21868]
  5-amino-6-(5-phospho-D-ribitylamino)uracil + NADP(+) = 5-amino-6-(5-phospho-D-ribosylamino)uracil + NADPH + H(+) [RHEA:17845]

Sub-pathway: riboflavin from 2-hydroxy-3-oxobutyl phosphate and 5-amino-6-(D-ribitylamino)uracil
Step 1 of 2: 6,7-dimethyl-8-ribityllumazine synthase (EC 2.5.1.78). Genes: ribH (M472_06615, U2J0E5)
  (2S)-2-hydroxy-3-oxobutyl phosphate + 5-amino-6-(D-ribitylamino)uracil = 6,7-dimethyl-8-(1-D-ribityl)lumazine + phosphate + 2 H2O + H(+) [RHEA:26152]

Pathway: riboflavin biosynthesis (cofactor biosynthesis) in Sphingobacterium paucimobilis HER1398.
